A KEGG organism pathway
Organism: Canis lupus familiaris (dog) (Eukaryotes > Animals > Mammals > Carnivora)
Genes are placed on KEGG's reference pathway by orthology. The organism may not use every step.

Genes:
DCTN1 (483106): dynactin subunit 1 isoform X4 [K04648]
ACTB (403580): actin, cytoplasmic 1 [K05692]
ACTG1 (442937): actin, gamma 1 [K05692]
ACTG1 (475923): actin, cytoplasmic 2 [K05692]
MYL1 (478896): myosin light chain 1\/3, skeletal muscle isoform isoform X3 [K05738]
TNNC1 (476595): troponin C, slow skeletal and cardiac muscles [K05865]
TUBA5 (100855995): tubulin alpha-8 chain-like isoform X3 [K07374]
TUBA1C (100856405): tubulin alpha-1C chain [K07374]
106557476: tubulin alpha-1A chain [K07374]
119866377: tubulin alpha-1B chain [K07374]
477570: tubulin alpha-3 chain [K07374]
TUBA4A (478918): tubulin alpha-4A chain isoform X2 [K07374]
TUBA8 (486762): tubulin alpha-8 chain isoform X12 [K07374]
TUBAL3 (487148): tubulin alpha chain-like 3 [K07374]
608051: tubulin alpha-3 chain [K07374]
610636: tubulin alpha-1B chain isoform X2 [K07374]
TUBB4A (100855815): tubulin beta-4A chain isoform X1 [K07375]
TUBB4B (102153202): tubulin beta-4B chain isoform X2 [K07375]
TUBB3 (102154194): tubulin beta-3 chain [K07375]
TUBB (474830): tubulin beta chain [K07375]
TUBB2A (478701): tubulin beta-2A chain [K07375]
478702: tubulin beta-2B chain [K07375]
TUBB6 (480213): tubulin beta-6 chain [K07375]
TUBB1 (485950): tubulin beta-1 chain [K07375]
491231: LOW QUALITY PROTEIN: tubulin beta chain [K07375]
MYO3B (478792): myosin-IIIb isoform X4 [K08834; EC 2.7.11.1]
MYO3A (487106): myosin-IIIa isoform X5 [K08834; EC 2.7.11.1]
TPM3 (480137): tropomyosin alpha-3 chain [K09290]
489252: LOW QUALITY PROTEIN: tropomyosin alpha-3 chain-like [K09290]
491979: LOW QUALITY PROTEIN: tropomyosin alpha-3 chain-like [K09290]
MYL2 (403614): myosin regulatory light chain 2, ventricular/cardiac muscle isoform [K10351]
MYH14 (100688336): myosin-14 isoform X3 [K10352]
MYH10 (479497): myosin-10 isoform X6 [K10352]
MYH11 (479836): myosin-11 isoform X1 [K10352]
MYH9 (481280): myosin-9 [K10352]
ACTA1 (488984): actin, alpha skeletal muscle [K10354]
MYO1H (100685393): unconventional myosin-Ih isoform X11 [K10356]
MYO1C (100855443): unconventional myosin-Ic isoform X1 [K10356]
MYO1E (478325): unconventional myosin-Ie [K10356]
MYO1B (478846): unconventional myosin-Ib isoform X1 [K10356]
MYO1F (485011): unconventional myosin-If [K10356]
MYO1D (491153): unconventional myosin-Id isoform X1 [K10356]
MYO1A (607315): unconventional myosin-Ia [K10356]
MYO1G (608648): unconventional myosin-Ig [K10356]
MYO5A (478312): unconventional myosin-Va isoform X1 [K10357]
MYO5B (480220): unconventional myosin-Vb [K10357]
MYO5C (487555): unconventional myosin-Vc [K10357]
MYO6 (481884): unconventional myosin-VI isoform X1 [K10358]
MYO7A (485174): unconventional myosin-VIIa isoform X5 [K10359]
MYO9B (484844): unconventional myosin-IXb isoform X1 [K10360]
MYO9A (487630): unconventional myosin-IXa isoform X1 [K10360]
MYO15A (479522): LOW QUALITY PROTEIN: unconventional myosin-XV isoform X1 [K10361]
MYO15B (483316): LOW QUALITY PROTEIN: myosin XVB isoform X1 [K10361]
MYO18A (480630): unconventional myosin-XVIIIa isoform X21 [K10362]
MYO18B (486328): unconventional myosin-XVIIIb isoform X1 [K10362]
CAPZA1 (475857): F-actin-capping protein subunit alpha-1 [K10364]
CAPZA3 (477680): F-actin-capping protein subunit alpha-3 [K10364]
CAPZA2 (503863): F-actin-capping protein subunit alpha-2 [K10364]
612266: LOW QUALITY PROTEIN: F-actin-capping protein subunit alpha-1-like isoform X3 [K10364]
CAPZB (478209): F-actin-capping protein subunit beta isoform X2 [K10365]
TNNI1 (100685160): troponin I, slow skeletal muscle isoform X2 [K10371]
TNNT1 (476383): troponin T, slow skeletal muscle isoform X1 [K10372]
TPM1 (478332): tropomyosin alpha-1 chain isoform X7 [K10373]
TPM2 (481598): tropomyosin beta chain isoform X1 [K10374]
TPM4 (609879): tropomyosin alpha-4 chain isoform X3 [K10375]
100856176: tubulin gamma-2 chain isoform X2 [K10389]
TUBG1 (403695): tubulin gamma-1 chain [K10389]
TUBD1 (403546): tubulin delta chain [K10390]
TUBE1 (612390): tubulin epsilon chain isoform X2 [K10391]
KIF1B (479605): kinesin-like protein KIF1B isoform X1 [K10392]
KIF1A (486202): kinesin-like protein KIF1A [K10392]
KIF1C (489453): kinesin-like protein KIF1C isoform X2 [K10392]
KIF2B (102156876): kinesin-like protein KIF2B [K10393]
KIF2C (475382): kinesin-like protein KIF2C isoform X3 [K10393]
KIF2A (478071): kinesin-like protein KIF2A isoform X2 [K10393]
KIF24 (481585): kinesin-like protein KIF24 [K10393]
KIF3A (474675): kinesin-like protein KIF3A isoform X2 [K10394]
KIF4A (491941): chromosome-associated kinesin KIF4A [K10395]
KIF5B (100855651): kinesin-1 heavy chain isoform X1 [K10396; EC 5.6.1.3]
KIF5A (474416): kinesin heavy chain isoform X1 [K10396; EC 5.6.1.3]
KIF5C (476144): kinesin heavy chain [K10396; EC 5.6.1.3]
KIF9 (476642): kinesin-like protein KIF9 isoform X1 [K10397]
KIF6 (481782): kinesin-like protein KIF6 isoform X1 [K10397]
KIF11 (477769): kinesin-like protein KIF11 isoform X2 [K10398]
KIF12 (481686): kinesin-like protein KIF12 isoform X1 [K10399]
KIF15 (476656): kinesin-like protein KIF15 isoform X10 [K10400]
KIF18A (485426): kinesin-like protein KIF18A isoform X1 [K10401]
KIF20A (474693): kinesin-like protein KIF20A [K10402]
KIF20B (477761): kinesin-like protein KIF20B isoform X1 [K10402]
KIF22 (489938): kinesin-like protein KIF22 [K10403]
KIF26B (490379): kinesin-like protein KIF26B [K10404]
KIF26A (490875): kinesin-like protein KIF26A isoform X1 [K10404]
KIFC1 (607916): kinesin-like protein KIFC1 isoform X2 [K10405; EC 5.6.1.4]
KIFC2 (475128): kinesin-like protein KIFC2 isoform X1 [K10406]
KIFC3 (487259): kinesin-like protein KIFC3 isoform X2 [K10406]
KLC1 (100855591): kinesin light chain 1 isoform X10 [K10407]
KLC4 (474909): kinesin light chain 4 [K10407]
KLC2 (483715): kinesin light chain 2 [K10407]
KLC3 (484448): kinesin light chain 3 isoform X1 [K10407]
DNAH8 (474895): dynein heavy chain 8, axonemal isoform X5 [K10408]
DNAH6 (475774): dynein heavy chain 6, axonemal [K10408]
DNAH17 (475921): dynein heavy chain 17, axonemal isoform X2 [K10408]
DNAH1 (476598): dynein heavy chain 1, axonemal [K10408]
DNAH14 (480114): dynein heavy chain 14, axonemal isoform X3 [K10408]
DNAH11 (482346): LOW QUALITY PROTEIN: dynein heavy chain 11, axonemal [K10408]
DNAH12 (484715): LOW QUALITY PROTEIN: dynein heavy chain 12, axonemal isoform X1 [K10408]
DNAH10 (486244): dynein heavy chain 10, axonemal isoform X8 [K10408]
DNAH7 (488452): dynein heavy chain 7, axonemal [K10408]
DNAH2 (489480): dynein heavy chain 2, axonemal isoform X1 [K10408]
DNAH9 (489507): dynein heavy chain 9, axonemal [K10408]
DNAH3 (489981): dynein heavy chain 3, axonemal isoform X8 [K10408]
DNAH5 (606983): dynein heavy chain 5, axonemal [K10408]
DNAI1 (474749): dynein intermediate chain 1, axonemal isoform X2 [K10409]
DNALI1 (482473): axonemal dynein light intermediate polypeptide 1 isoform X2 [K10410]
DNAL1 (610370): dynein light chain 1, axonemal [K10411]
DNAL4 (474505): dynein light chain 4, axonemal isoform X2 [K10412]
DYNC1H1 (480437): cytoplasmic dynein 1 heavy chain 1 [K10413]
DYNC2H1 (479461): cytoplasmic dynein 2 heavy chain 1 isoform X17 [K10414]
DYNC1I1 (475236): cytoplasmic dynein 1 intermediate chain 1 isoform X1 [K10415]
DYNC1I2 (478797): cytoplasmic dynein 1 intermediate chain 2 isoform X2 [K10415]
DYNC1LI1 (477038): cytoplasmic dynein 1 light intermediate chain 1 isoform X1 [K10416]
DYNC1LI2 (479693): cytoplasmic dynein 1 light intermediate chain 2 isoform X1 [K10416]
DYNC2LI1 (474570): cytoplasmic dynein 2 light intermediate chain 1 isoform X2 [K10417]
DYNLL2 (480569): dynein light chain 2, cytoplasmic isoform X2 [K10418]
DYNLL1 (609233): dynein light chain 1, cytoplasmic [K10418]
DYNLRB1 (477200): dynein light chain roadblock-type 1 [K10419]
DYNLRB2 (479636): dynein light chain roadblock-type 2 [K10419]
DYNLT1 (100856149): dynein light chain Tctex-type 1 isoform X1 [K10420]
DYNLT3 (403505): dynein light chain Tctex-type 3 [K10420]
DCTN2 (474415): dynactin subunit 2 isoform X1 [K10424]
474547: LOW QUALITY PROTEIN: dynactin subunit 2-like [K10424]
611471: LOW QUALITY PROTEIN: dynactin subunit 2-like [K10424]
DCTN3 (474750): dynactin subunit 3 isoform X2 [K10425]
DCTN4 (479326): dynactin subunit 4 isoform X1 [K10426]
DCTN5 (479804): dynactin subunit 5 isoform X1 [K10427]
DCTN6 (475600): dynactin subunit 6 isoform X1 [K10428]
DNAI2 (483284): dynein intermediate chain 2, axonemal [K11143]
CENPE (100855663): centromere-associated protein E isoform X1 [K11498]
TNNC2 (485899): troponin C, skeletal muscle [K12042]
TNNI2 (475995): troponin I, fast skeletal muscle [K12043]
TNNI3 (403566): troponin I, cardiac muscle [K12044]
TNNT2 (403532): troponin T, cardiac muscle [K12045]
TNNT3 (475996): troponin T, fast skeletal muscle isoform X1 [K12046]
ACTA2 (477587): actin, aortic smooth muscle isoform X1 [K12313]
ACTC1 (478250): actin, alpha cardiac muscle 1 [K12314]
ACTG2 (475792): actin, gamma-enteric smooth muscle [K12315]
MYO10 (489261): unconventional myosin-X isoform X7 [K12559]
MYL3 (476644): myosin light chain 3 isoform X2 [K12749]
MYL4 (480490): myosin light chain 4 [K12750]
MYL6B (606992): myosin light chain 6B [K12751]
MYL6 (607030): myosin light polypeptide 6 isoform X1 [K12751]
MYL5 (479135): myosin light chain 5 isoform X1 [K12753]
MYL7 (100683291): myosin regulatory light chain 2, atrial isoform [K12754]
MYL9 (485856): myosin regulatory light polypeptide 9 [K12755]
MYL10 (608177): myosin regulatory light chain 10 isoform X2 [K12756]
MYL12B (480193): myosin regulatory light chain 12B [K12757]
607207: myosin regulatory light polypeptide 9 isoform X2 [K12757]
MYL11 (479772): myosin regulatory light chain 2, skeletal muscle isoform [K12758]
STARD9 (487519): stAR-related lipid transfer protein 9 isoform X1 [K16491]
HOOK3 (475567): protein Hook homolog 3 isoform X1 [K16536]
ACTR1A (403791): alpha-centractin [K16575]
ACTR1B (611680): beta-centractin isoform X2 [K16575]
ACTR10 (480337): actin-related protein 10 [K16576]
BICDL1 (100684686): BICD family-like cargo adapter 1 isoform X1 [K16756]
BICDL2 (490047): BICD family-like cargo adapter 2 [K16756]
KIF23 (478355): kinesin-like protein KIF23 isoform X1 [K17387]
MYO16 (485546): unconventional myosin-XVI isoform X5 [K17481]
MYH7 (403807): myosin-7 [K17751]
KIF13B (477369): kinesin-like protein KIF13B isoform X3 [K17914]
KIF13A (610516): kinesin-like protein KIF13A isoform X1 [K17914]
KIF14 (490248): kinesin-like protein KIF14 isoform X5 [K17915]
KIF16B (485759): kinesin-like protein KIF16B isoform X3 [K17916]
KIF25 (100685956): kinesin-like protein KIF25 isoform X1 [K18627]
KIF7 (488734): kinesin-like protein KIF7 isoform X4 [K18806]
KIF3B (485830): kinesin-like protein KIF3B isoform X1 [K20196]
KIF3C (482999): kinesin-like protein KIF3C isoform X2 [K20197]
KIF17 (100688382): kinesin-like protein KIF17 isoform X7 [K20198]
MYO7B (483867): unconventional myosin-VIIb isoform X4 [K21868]
KIF21A (100683402): kinesin-like protein KIF21A isoform X4 [K24185]
KIF21B (490245): kinesin-like protein KIF21B isoform X3 [K24185]
KIF27 (484148): kinesin-like protein KIF27 isoform X1 [K24186]
MYH1 (100135061): myosin-1 [K24220]
MYH8 (403808): myosin-8 [K24220]
MYH7B (477206): myosin-7B isoform X1 [K24220]
MYH4 (479502): myosin-4 [K24220]
MYH15 (487967): myosin-15 [K24220]
MYH13 (489503): myosin-13 isoform X1 [K24220]
MYH3 (489504): myosin-3 [K24220]
MYH2 (608242): myosin-2 [K24220]
DNAI3 (479968): dynein intermediate chain 3, axonemal isoform X5 [K24722]
DNAI4 (479538): LOW QUALITY PROTEIN: dynein intermediate chain 4, axonemal [K24723]
KIFAP3 (100685317): kinesin-associated protein 3 isoform X2 [K25388]
DYNLT2 (119863961): dynein light chain Tctex-type protein 2 [K25419]
DYNLT4 (482520): tctex1 domain-containing protein 4 isoform X2 [K25420]
DYNLT5 (609768): tctex1 domain-containing protein 1 isoform X1 [K25421]
MYO19 (100855669): unconventional myosin-XIX isoform X1 [K25838]
KIF18B (490932): kinesin-like protein KIF18B [K26156]
KIF19 (483285): kinesin-like protein KIF19 isoform X2 [K26157]
489893: kinesin-like protein KIF19 isoform X1 [K26157]

Name of this pathway: Motor proteins - Canis lupus familiaris (dog)
KEGG pathway cfa04814
Class: Cellular Processes > Cell motility
